Glycogen biosynthesis in Ploceus nigricollis

Class: Glycan biosynthesis. Proteins placed by automatic annotation (unreviewed entries).

Member: glycogen(starch) synthase (EC 2.4.1.11). Genes: Gys2 (PLONIG_R12801, A0A7L0YD78)
  [(1->4)-alpha-D-glucosyl](n) + UDP-alpha-D-glucose = [(1->4)-alpha-D-glucosyl](n+1) + UDP + H(+) [RHEA:18549]
Member: UTP--glucose-1-phosphate uridylyltransferase (EC 2.7.7.9). Genes: Ugp2 (PLONIG_R03763, A0A7L0YY20)
  alpha-D-glucose 1-phosphate + UTP + H(+) = UDP-alpha-D-glucose + diphosphate [RHEA:19889]
